Organism: Zea mays B73
Source: MaizeGDB_E2P2_B73 E2P2 pathway table (computationally predicted pathway/genome database)

Reaction steps:
1. ammonium + L-glutamate + ATP => H+ + L-glutamine + ADP + phosphate (EC 6.3.1.2)
   enzyme: glutamine synthetase, encoded by Zm00001eb009090, Zm00001eb031620, Zm00001eb046790, Zm00001eb054990, Zm00001eb056640, Zm00001eb059870, Zm00001eb162900, Zm00001eb190340, Zm00001eb253820, Zm00001eb320250, Zm00001eb398810, Zm00001eb399860, Zm00001eb432580
2. L-glutamine + 2-oxoglutarate + NADH + H+ => 2 L-glutamate + NAD+ (EC 1.4.1.14)
   enzyme: glutamate synthase (NADH), encoded by Zm00001eb021930, Zm00001eb063460, Zm00001eb156610, Zm00001eb166270, Zm00001eb179950, Zm00001eb279170, Zm00001eb295210, Zm00001eb295220, Zm00001eb329810, Zm00001eb329820, Zm00001eb360480

Genes (24): Zm00001eb009090, Zm00001eb031620, Zm00001eb046790, Zm00001eb054990, Zm00001eb056640, Zm00001eb059870, Zm00001eb162900, Zm00001eb190340, Zm00001eb253820, Zm00001eb320250, Zm00001eb398810, Zm00001eb399860, Zm00001eb432580, Zm00001eb021930, Zm00001eb063460, Zm00001eb156610, Zm00001eb166270, Zm00001eb179950, Zm00001eb279170, Zm00001eb295210, Zm00001eb295220, Zm00001eb329810, Zm00001eb329820, Zm00001eb360480

The pathway described above is: ammonia assimilation cycle I

Identifier: PWY-6963
Synonyms: GS/GOGAT pathway
Pathway class: Ammonia Assimilation
Sub-pathways: L-glutamine biosynthesis I; L-glutamate biosynthesis IV
Evidence in the reference record: computational

Summary (from the reference record of this pathway):
The primary nitrogen assimilation routes in photosynthetic eukaryotes and prokaryotes are nitrogen fixation, nitrate assimilation, and ammonia assimilation. Ammonia is liberated by photorespiration, protein and amino acid metabolism, and the breakdown of nitrogen transport compounds. The rate of ammonia generation during photorespiration is about 10 times the rate of nitrate assimilation. The ammonia released from photorespiration is immediately re-assimilated via the ammonia assimilation cycle. The net result of this cycle is the conversion of one molecule of ammonia to one molecule of glutamate at the expense of one ATP molecule. The pathway includes two steps catalyzed by glutamine synthetase (GS) and glutamate synthase (also known as glutamine oxoglutarate aminotansferase or GOGAT), and thus is often referred to as the GS/GOGAT pathway. Two types of GOGAT are known in photosynthetic organisms - NADH-dependent, and ferredoxin-dependent. NADH-GOGAT is found in the nucleus of vascular plants, fungi, and diatoms. The ferredoxin-dependent enzyme is only found in Cyanobacteria and photosynthetic eukaryotes (see ammonia assimilation cycle II). An NADPH-dependent version of GOGAT is found in non-photosynthetic bacteria and archaea (see ammonia assimilation cycle III).
